# Chromatin organisation > post-translational histone modification > histone acetylation > NuA4 histone acetyltransferase complex > Piccolo module

Organism: Zostera marina
Source: MapMan bin assignment (PLAZA 5.0)

Chromatin organisation > post-translational histone modification > histone acetylation > NuA4 histone acetyltransferase complex > Piccolo module > component EPL1 (1):
Zosma03g08820

Chromatin organisation > post-translational histone modification > histone acetylation > NuA4 histone acetyltransferase complex > Piccolo module > component EAF6 (2):
Zosma03g24140, Zosma05g29480

Chromatin organisation > post-translational histone modification > histone acetylation > NuA4 histone acetyltransferase complex > Piccolo module > acetyltransferase component HAM (1):
- Zosma03g33260

Chromatin organisation > post-translational histone modification > histone acetylation > NuA4 histone acetyltransferase complex > Piccolo module > methylation reader component ING1 (2):
Zosma01g07310 Zosma04g23020

Identifier: 12.3.1.1.1
Parent bin: Chromatin organisation > post-translational histone modification > histone acetylation > NuA4 histone acetyltransferase complex
Child terms with annotated genes: Chromatin organisation > post-translational histone modification > histone acetylation > NuA4 histone acetyltransferase complex > Piccolo module > component EPL1 (1); Chromatin organisation > post-translational histone modification > histone acetylation > NuA4 histone acetyltransferase complex > Piccolo module > component EAF6 (2); Chromatin organisation > post-translational histone modification > histone acetylation > NuA4 histone acetyltransferase complex > Piccolo module > acetyltransferase component HAM (1); Chromatin organisation > post-translational histone modification > histone acetylation > NuA4 histone acetyltransferase complex > Piccolo module > methylation reader component ING1 (2)
